Organism: Desulfosporosinus metallidurans. Proteins placed by automatic annotation (unreviewed entries).

Sub-pathway: protein N(6)-(lipoyl)lysine from lipoate
Step 1 of 2: lipoate--protein ligase (EC 6.3.1.20). Genes: DSOL_1160 (A0A1Q8R095), DSOL_0947 (A0A1Q8R1B8)
  L-lysyl-[lipoyl-carrier protein] + (R)-lipoate + ATP = N(6)-[(R)-lipoyl]-L-lysyl-[lipoyl-carrier protein] + AMP + diphosphate + H(+) [RHEA:49288]

Pathway: protein lipoylation via exogenous pathway (protein modification) in Desulfosporosinus metallidurans.
